A KEGG organism pathway
Organism: Acinetobacter sp. BHS4 (Prokaryotes > Bacteria > other Gammaproteobacteria > Acinetobacter)
The steps and any description are KEGG's general ones. This genome's genes are matched to them by orthology.

Genes
mutS (KIP84_11540): DNA mismatch repair protein MutS [K03555]
mutL (KIP84_06755): DNA mismatch repair endonuclease MutL [K03572]
KIP84_16360: ATP-dependent helicase [K03657; EC 5.6.2.4]
KIP84_12060: exodeoxyribonuclease VII large subunit [K03601; EC 3.1.11.6]
KIP84_12065: exodeoxyribonuclease VII small subunit [K03602; EC 3.1.11.6]
KIP84_05720: DUF3820 family protein [K10857; EC 3.1.11.-]
recJ (KIP84_00835): single-stranded-DNA-specific exonuclease RecJ [K07462; EC 3.1.-.-]
ssb (KIP84_01000): single-stranded DNA-binding protein [K03111]
dnaE (KIP84_10160): DNA polymerase III subunit alpha [K02337; EC 2.7.7.7]
KIP84_00010: DNA polymerase III subunit beta [K02338; EC 2.7.7.7]
KIP84_07105: DNA polymerase III subunit gamma/tau [K02343; EC 2.7.7.7]
holA (KIP84_15880): DNA polymerase III subunit delta [K02340; EC 2.7.7.7]
KIP84_09655: DNA polymerase III subunit delta' [K02341; EC 2.7.7.7]
KIP84_08670: 3'-5' exonuclease [K02342; EC 2.7.7.7]
dnaQ (KIP84_13185): DNA polymerase III subunit epsilon [K14159; EC 3.1.26.4, 2.7.7.7]
KIP84_17450: DNA polymerase III subunit chi [K02339; EC 2.7.7.7]
ligA (KIP84_14545): NAD-dependent DNA ligase LigA [K01972; EC 6.5.1.2]

Name of this pathway: Mismatch repair - Acinetobacter sp. BHS4
KEGG pathway acie03430
Class: Genetic Information Processing > Replication and repair

DNA mismatch repair (MMR) is a highly conserved biological pathway that plays a key role in maintaining genomic stability. MMR corrects DNA mismatches generated during DNA replication, thereby preventing mutations from becoming permanent in dividing cells. MMR also suppresses homologous recombination and was recently shown to play a role in DNA damage signaling. Defects in MMR are associated with genome-wide instability, predisposition to certain types of cancer including HNPCC, resistance to certain chemotherapeutic agents, and abnormalities in meiosis and sterility in mammalian systems. The Escherichia coli MMR pathway has been extensively studied and is well characterized. In E. coli, the mismatch-activated MutS-MutL-ATP complex licenses MutH to incise the nearest unmethylated GATC sequence. UvrD and an exonuclease generate a gap. This gap is filled by pol III and DNA ligase. The GATC sites are then methylated by Dam. Several human MMR proteins have been identified based on their homology to E. coli MMR proteins. These include human homologs of MutS and MutL. Although E. coli MutS and MutL proteins are homodimers, human MutS and MutL homologs are heterodimers. The role of hemimethylated dGATC sites as a signal for strand discrimination is not conserved from E. coli to human. Human MMR is presumed to be nick-directed in vivo, and is thought to discriminate daughter and template strands using a strand-specific nick.
